A KEGG organism pathway
Organism: Duffyella gerundensis (Prokaryotes > Bacteria > Enterobacteria > Duffyella)
The steps and any description are KEGG's general ones. This genome's genes are matched to them by orthology.

[Reaction sequence 1]
(1) Acetyl-[acyl-carrier protein] + Malonyl-[acyl-carrier protein] => Acetoacetyl-[acp]. Acetyl-[acyl-carrier protein] + Malonyl-[acyl-carrier protein] <=> Acetoacetyl-[acp] + CO2 + Acyl-carrier protein (R04355, EC 2.3.1.179, 2.3.1.41). Catalysed by 3-oxoacyl-[acyl-carrier-protein] synthase I: fabF2 (EM595_1386), fabB (EM595_2545); 3-oxoacyl-[acyl-carrier-protein] synthase II: fabF3 (EM595_1389), fabF (EM595_1446).
(2) Acetoacetyl-[acp] <=> (3R)-3-Hydroxybutanoyl-[acyl-carrier protein]. (3R)-3-Hydroxybutanoyl-[acyl-carrier protein] + NADP+ <=> Acetoacetyl-[acp] + NADPH + H+ (R04533, EC 1.1.1.100). Catalysed by 3-oxoacyl-[acyl-carrier protein] reductase: fabG2 (EM595_1388), fabG (EM595_1444), EM595_p1058.
(3) (3R)-3-Hydroxybutanoyl-[acyl-carrier protein] <=> But-2-enoyl-[acyl-carrier protein]. (3R)-3-Hydroxybutanoyl-[acyl-carrier protein] <=> But-2-enoyl-[acyl-carrier protein] + H2O (R04428, EC 4.2.1.59). Catalysed by 3-hydroxyacyl-[acyl-carrier protein] dehydratase / trans-2-decenoyl-[acyl-carrier protein] isomerase: fabA (EM595_1326); 3-hydroxyacyl-[acyl-carrier-protein] dehydratase: fabZ (EM595_0814).
(4) But-2-enoyl-[acyl-carrier protein] <=> Butyryl-[acp]. Butyryl-[acp] + NAD+ <=> But-2-enoyl-[acyl-carrier protein] + NADH + H+ (R04429, EC 1.3.1.9). Catalysed by enoyl-[acyl-carrier protein] reductase I: fabI (EM595_1917). Alternatively: Butyryl-[acp] + NADP+ <=> But-2-enoyl-[acyl-carrier protein] + NADPH + H+ (R04430, EC 1.3.1.10). Catalysed by enoyl-[acyl-carrier protein] reductase I: fabI.
(5) Butyryl-[acp] + Malonyl-[acyl-carrier protein] => 3-Oxohexanoyl-[acp]. Butyryl-[acp] + Malonyl-[acyl-carrier protein] <=> 3-Oxohexanoyl-[acp] + CO2 + Acyl-carrier protein (R04952, EC 2.3.1.179, 2.3.1.41). Catalysed by 3-oxoacyl-[acyl-carrier-protein] synthase I: fabF2, fabB; 3-oxoacyl-[acyl-carrier-protein] synthase II: fabF3, fabF.
(6) 3-Oxohexanoyl-[acp] <=> (3R)-3-Hydroxyhexanoyl-[acyl-carrier protein]. (3R)-3-Hydroxyhexanoyl-[acyl-carrier protein] + NADP+ <=> 3-Oxohexanoyl-[acp] + NADPH + H+ (R04953, EC 1.1.1.100). Catalysed by 3-oxoacyl-[acyl-carrier protein] reductase: fabG2, fabG, EM595_p1058.
(7) (3R)-3-Hydroxyhexanoyl-[acyl-carrier protein] <=> trans-Hex-2-enoyl-[acp]. (3R)-3-Hydroxyhexanoyl-[acyl-carrier protein] <=> trans-Hex-2-enoyl-[acp] + H2O (R04954, EC 4.2.1.59). Catalysed by 3-hydroxyacyl-[acyl-carrier protein] dehydratase / trans-2-decenoyl-[acyl-carrier protein] isomerase: fabA; 3-hydroxyacyl-[acyl-carrier-protein] dehydratase: fabZ.
(8) trans-Hex-2-enoyl-[acp] <=> Hexanoyl-[acp]. Hexanoyl-[acp] + NAD+ <=> trans-Hex-2-enoyl-[acp] + NADH + H+ (R04955, EC 1.3.1.9). Catalysed by enoyl-[acyl-carrier protein] reductase I: fabI. Alternatively: Hexanoyl-[acp] + NADP+ <=> trans-Hex-2-enoyl-[acp] + NADPH + H+ (R04956, EC 1.3.1.10). Catalysed by enoyl-[acyl-carrier protein] reductase I: fabI.
(9) Hexanoyl-[acp] + Malonyl-[acyl-carrier protein] => 3-Oxooctanoyl-[acp]. Hexanoyl-[acp] + Malonyl-[acyl-carrier protein] <=> 3-Oxooctanoyl-[acp] + CO2 + Acyl-carrier protein (R04957, EC 2.3.1.179, 2.3.1.41). Catalysed by 3-oxoacyl-[acyl-carrier-protein] synthase I: fabF2, fabB; 3-oxoacyl-[acyl-carrier-protein] synthase II: fabF3, fabF.
(10) 3-Oxooctanoyl-[acp] <=> (3R)-3-Hydroxyoctanoyl-[acyl-carrier protein]. (3R)-3-Hydroxyoctanoyl-[acyl-carrier protein] + NADP+ <=> 3-Oxooctanoyl-[acp] + NADPH + H+ (R04536, EC 1.1.1.100). Catalysed by 3-oxoacyl-[acyl-carrier protein] reductase: fabG2, fabG, EM595_p1058.
(11) (3R)-3-Hydroxyoctanoyl-[acyl-carrier protein] <=> trans-Oct-2-enoyl-[acp]. (3R)-3-Hydroxyoctanoyl-[acyl-carrier protein] <=> trans-Oct-2-enoyl-[acp] + H2O (R04537, EC 4.2.1.59). Catalysed by 3-hydroxyacyl-[acyl-carrier protein] dehydratase / trans-2-decenoyl-[acyl-carrier protein] isomerase: fabA; 3-hydroxyacyl-[acyl-carrier-protein] dehydratase: fabZ.
(12) trans-Oct-2-enoyl-[acp] <=> Octanoyl-[acp]. Octanoyl-[acp] + NAD+ <=> trans-Oct-2-enoyl-[acp] + NADH + H+ (R04958, EC 1.3.1.9). Catalysed by enoyl-[acyl-carrier protein] reductase I: fabI. Alternatively: Octanoyl-[acp] + NADP+ <=> trans-Oct-2-enoyl-[acp] + NADPH + H+ (R04959, EC 1.3.1.10). Catalysed by enoyl-[acyl-carrier protein] reductase I: fabI.
(13) Octanoyl-[acp] + Malonyl-[acyl-carrier protein] => 3-Oxodecanoyl-[acp]. Octanoyl-[acp] + Malonyl-[acyl-carrier protein] <=> 3-Oxodecanoyl-[acp] + CO2 + Acyl-carrier protein (R04960, EC 2.3.1.179, 2.3.1.41). Catalysed by 3-oxoacyl-[acyl-carrier-protein] synthase I: fabF2, fabB; 3-oxoacyl-[acyl-carrier-protein] synthase II: fabF3, fabF.
(14) 3-Oxodecanoyl-[acp] <=> (3R)-3-Hydroxydecanoyl-[acyl-carrier protein]. (3R)-3-Hydroxydecanoyl-[acyl-carrier protein] + NADP+ <=> 3-Oxodecanoyl-[acp] + NADPH (R04534, EC 1.1.1.100). Catalysed by 3-oxoacyl-[acyl-carrier protein] reductase: fabG2, fabG, EM595_p1058.
(15) (3R)-3-Hydroxydecanoyl-[acyl-carrier protein] <=> trans-Dec-2-enoyl-[acp]. (3R)-3-Hydroxydecanoyl-[acyl-carrier protein] <=> trans-Dec-2-enoyl-[acp] + H2O (R04535, EC 4.2.1.59). Catalysed by 3-hydroxyacyl-[acyl-carrier protein] dehydratase / trans-2-decenoyl-[acyl-carrier protein] isomerase: fabA; 3-hydroxyacyl-[acyl-carrier-protein] dehydratase: fabZ.
(16) trans-Dec-2-enoyl-[acp] <=> Decanoyl-[acp]. Decanoyl-[acp] + NAD+ <=> trans-Dec-2-enoyl-[acp] + NADH + H+ (R04961, EC 1.3.1.9). Catalysed by enoyl-[acyl-carrier protein] reductase I: fabI. Alternatively: Decanoyl-[acp] + NADP+ <=> trans-Dec-2-enoyl-[acp] + NADPH + H+ (R04962, EC 1.3.1.10). Catalysed by enoyl-[acyl-carrier protein] reductase I: fabI.
(17) Decanoyl-[acp] + Malonyl-[acyl-carrier protein] => 3-Oxododecanoyl-[acp]. Decanoyl-[acp] + Malonyl-[acyl-carrier protein] <=> 3-Oxododecanoyl-[acp] + CO2 + Acyl-carrier protein (R04963, EC 2.3.1.179, 2.3.1.41). Catalysed by 3-oxoacyl-[acyl-carrier-protein] synthase I: fabF2, fabB; 3-oxoacyl-[acyl-carrier-protein] synthase II: fabF3, fabF.
(18) 3-Oxododecanoyl-[acp] <=> (3R)-3-Hydroxydodecanoyl-[acyl-carrier protein]. (3R)-3-Hydroxydodecanoyl-[acyl-carrier protein] + NADP+ <=> 3-Oxododecanoyl-[acp] + NADPH + H+ (R04964, EC 1.1.1.100). Catalysed by 3-oxoacyl-[acyl-carrier protein] reductase: fabG2, fabG, EM595_p1058.
(19) (3R)-3-Hydroxydodecanoyl-[acyl-carrier protein] <=> trans-Dodec-2-enoyl-[acp]. (3R)-3-Hydroxydodecanoyl-[acyl-carrier protein] <=> trans-Dodec-2-enoyl-[acp] + H2O (R04965, EC 4.2.1.59). Catalysed by 3-hydroxyacyl-[acyl-carrier protein] dehydratase / trans-2-decenoyl-[acyl-carrier protein] isomerase: fabA; 3-hydroxyacyl-[acyl-carrier-protein] dehydratase: fabZ.
(20) trans-Dodec-2-enoyl-[acp] <=> Dodecanoyl-[acyl-carrier protein]. Dodecanoyl-[acyl-carrier protein] + NAD+ <=> trans-Dodec-2-enoyl-[acp] + NADH + H+ (R04724, EC 1.3.1.9). Catalysed by enoyl-[acyl-carrier protein] reductase I: fabI. Alternatively: Dodecanoyl-[acyl-carrier protein] + NADP+ <=> trans-Dodec-2-enoyl-[acp] + NADPH + H+ (R04725, EC 1.3.1.10). Catalysed by enoyl-[acyl-carrier protein] reductase I: fabI.
(21) Dodecanoyl-[acyl-carrier protein] + Malonyl-[acyl-carrier protein] => 3-Oxotetradecanoyl-[acp]. Dodecanoyl-[acyl-carrier protein] + Malonyl-[acyl-carrier protein] <=> 3-Oxotetradecanoyl-[acp] + CO2 + Acyl-carrier protein (R04726, EC 2.3.1.179, 2.3.1.41). Catalysed by 3-oxoacyl-[acyl-carrier-protein] synthase I: fabF2, fabB; 3-oxoacyl-[acyl-carrier-protein] synthase II: fabF3, fabF.
(22) 3-Oxotetradecanoyl-[acp] <=> (3R)-3-Hydroxytetradecanoyl-[acyl-carrier protein]. (3R)-3-Hydroxytetradecanoyl-[acyl-carrier protein] + NADP+ <=> 3-Oxotetradecanoyl-[acp] + NADPH + H+ (R04566, EC 1.1.1.100). Catalysed by 3-oxoacyl-[acyl-carrier protein] reductase: fabG2, fabG, EM595_p1058.
(23) (3R)-3-Hydroxytetradecanoyl-[acyl-carrier protein] <=> trans-Tetradec-2-enoyl-[acp]. (3R)-3-Hydroxytetradecanoyl-[acyl-carrier protein] <=> trans-Tetradec-2-enoyl-[acp] + H2O (R04568, EC 4.2.1.59). Catalysed by 3-hydroxyacyl-[acyl-carrier protein] dehydratase / trans-2-decenoyl-[acyl-carrier protein] isomerase: fabA; 3-hydroxyacyl-[acyl-carrier-protein] dehydratase: fabZ.
(24) trans-Tetradec-2-enoyl-[acp] <=> Tetradecanoyl-[acp]. Tetradecanoyl-[acp] + NAD+ <=> trans-Tetradec-2-enoyl-[acp] + NADH + H+ (R04966, EC 1.3.1.9). Catalysed by enoyl-[acyl-carrier protein] reductase I: fabI. Alternatively: Tetradecanoyl-[acp] + NADP+ <=> trans-Tetradec-2-enoyl-[acp] + NADPH + H+ (R04967, EC 1.3.1.10). Catalysed by enoyl-[acyl-carrier protein] reductase I: fabI.
(25) Tetradecanoyl-[acp] + Malonyl-[acyl-carrier protein] => 3-Oxohexadecanoyl-[acp]. Tetradecanoyl-[acp] + Malonyl-[acyl-carrier protein] <=> 3-Oxohexadecanoyl-[acp] + CO2 + Acyl-carrier protein (R04968, EC 2.3.1.179, 2.3.1.41). Catalysed by 3-oxoacyl-[acyl-carrier-protein] synthase I: fabF2, fabB; 3-oxoacyl-[acyl-carrier-protein] synthase II: fabF3, fabF.
(26) 3-Oxohexadecanoyl-[acp] <=> (3R)-3-Hydroxypalmitoyl-[acyl-carrier protein]. (3R)-3-Hydroxypalmitoyl-[acyl-carrier protein] + NADP+ <=> 3-Oxohexadecanoyl-[acp] + NADPH + H+ (R04543, EC 1.1.1.100). Catalysed by 3-oxoacyl-[acyl-carrier protein] reductase: fabG2, fabG, EM595_p1058.
(27) (3R)-3-Hydroxypalmitoyl-[acyl-carrier protein] <=> trans-Hexadec-2-enoyl-[acp]. (3R)-3-Hydroxypalmitoyl-[acyl-carrier protein] <=> trans-Hexadec-2-enoyl-[acp] + H2O (R04544, EC 4.2.1.59). Catalysed by 3-hydroxyacyl-[acyl-carrier protein] dehydratase / trans-2-decenoyl-[acyl-carrier protein] isomerase: fabA; 3-hydroxyacyl-[acyl-carrier-protein] dehydratase: fabZ.
(28) trans-Hexadec-2-enoyl-[acp] <=> Hexadecanoyl-[acp]. Hexadecanoyl-[acp] + NAD+ <=> trans-Hexadec-2-enoyl-[acp] + NADH + H+ (R04969, EC 1.3.1.9). Catalysed by enoyl-[acyl-carrier protein] reductase I: fabI. Alternatively: Hexadecanoyl-[acp] + NADP+ <=> trans-Hexadec-2-enoyl-[acp] + NADPH + H+ (R04970, EC 1.3.1.10). Catalysed by enoyl-[acyl-carrier protein] reductase I: fabI.

[Reaction sequence 2 (genes listed for only part of it)]
(1) Acetyl-CoA <=> Malonyl-CoA. ATP + Acetyl-CoA + HCO3- <=> ADP + Orthophosphate + Malonyl-CoA (R00742, EC 6.4.1.2). Catalysed by acetyl-CoA carboxylase, biotin carboxylase subunit: accC (EM595_0419); acetyl-CoA carboxylase carboxyl transferase subunit alpha: accA (EM595_0819); acetyl-CoA carboxylase carboxyl transferase subunit beta: accD (EM595_2531); acetyl-CoA carboxylase biotin carboxyl carrier protein: accB (EM595_0420).
(2) Malonyl-CoA => Malonyl-[acyl-carrier protein]. Malonyl-CoA + Acyl-carrier protein <=> CoA + Malonyl-[acyl-carrier protein] (R01626, EC 2.3.1.39). Catalysed by [acyl-carrier-protein] S-malonyltransferase: fabD (EM595_1443).
(3) From the substrate of step 1: Acetyl-CoA => Acetyl-[acyl-carrier protein]. Reaction R01624. No gene is listed for this step.
(4) Acetyl-[acyl-carrier protein] + Malonyl-[acyl-carrier protein] => Acetoacetyl-[acp]. Reaction R04355 (fabF2, fabB, fabF3, fabF), as in step 1 of reaction sequence 1.
Alternative to steps 3-4: Acetyl-CoA + Malonyl-[acyl-carrier protein] => Acetoacetyl-[acp]. Acetyl-CoA + Malonyl-[acyl-carrier protein] <=> Acetoacetyl-[acp] + CoA + CO2 (R10707, EC 2.3.1.180). Catalysed by 3-oxoacyl-[acyl-carrier-protein] synthase III: fabH (EM595_1442).

[Further reactions]
Hexadecanoic acid => Palmitoyl-CoA. ATP + Hexadecanoic acid + CoA <=> AMP + Palmitoyl-CoA + Diphosphate (R01280, EC 6.2.1.3). Catalysed by long-chain-fatty-acid---CoA ligase: fadD (EM595_2035).
Acyl-[acyl-carrier protein] + Malonyl-[acyl-carrier protein] => 3-Oxoacyl-[acyl-carrier protein]. Acyl-[acyl-carrier protein] + Malonyl-[acyl-carrier protein] <=> 3-Oxoacyl-[acyl-carrier protein] + CO2 + Acyl-carrier protein (R02768, EC 2.3.1.179, 2.3.1.41). Catalysed by 3-oxoacyl-[acyl-carrier-protein] synthase I: fabF2, fabB; 3-oxoacyl-[acyl-carrier-protein] synthase II: fabF3, fabF.
3-Oxoacyl-[acyl-carrier protein] <=> (3R)-3-Hydroxyacyl-[acyl-carrier protein]. (3R)-3-Hydroxyacyl-[acyl-carrier protein] + NADP+ <=> 3-Oxoacyl-[acyl-carrier protein] + NADPH + H+ (R02767, EC 1.1.1.100). Catalysed by 3-oxoacyl-[acyl-carrier protein] reductase: fabG2, fabG, EM595_p1058.
(3R)-3-Hydroxyacyl-[acyl-carrier protein] <=> trans-2,3-Dehydroacyl-[acyl-carrier protein]. (3R)-3-Hydroxyacyl-[acyl-carrier protein] <=> trans-2,3-Dehydroacyl-[acyl-carrier protein] + H2O (R10208, EC 4.2.1.59). Catalysed by 3-hydroxyacyl-[acyl-carrier protein] dehydratase / trans-2-decenoyl-[acyl-carrier protein] isomerase: fabA; 3-hydroxyacyl-[acyl-carrier-protein] dehydratase: fabZ.
trans-2,3-Dehydroacyl-[acyl-carrier protein] <=> Acyl-[acyl-carrier protein]. Acyl-[acyl-carrier protein] + NAD+ <=> trans-2,3-Dehydroacyl-[acyl-carrier protein] + NADH + H+ (R01403, EC 1.3.1.9). Catalysed by enoyl-[acyl-carrier protein] reductase I: fabI.
trans-2,3-Dehydroacyl-[acyl-carrier protein] <=> Acyl-[acyl-carrier protein]. Acyl-[acyl-carrier protein] + NADP+ <=> trans-2,3-Dehydroacyl-[acyl-carrier protein] + NADPH + H+ (R01404, EC 1.3.1.10). Catalysed by enoyl-[acyl-carrier protein] reductase I: fabI.
Hexadecanoyl-[acp] + Malonyl-[acyl-carrier protein] => 3-Oxostearoyl-[acp]. Hexadecanoyl-[acp] + Malonyl-[acyl-carrier protein] <=> 3-Oxostearoyl-[acp] + Acyl-carrier protein + CO2 (R07762, EC 2.3.1.179, 2.3.1.41). Catalysed by 3-oxoacyl-[acyl-carrier-protein] synthase I: fabF2, fabB; 3-oxoacyl-[acyl-carrier-protein] synthase II: fabF3, fabF.
3-Oxostearoyl-[acp] <=> (3R)-3-Hydroxyoctadecanoyl-[acyl-carrier protein]. 3-Oxostearoyl-[acp] + NADPH + H+ <=> (3R)-3-Hydroxyoctadecanoyl-[acyl-carrier protein] + NADP+ (R07763, EC 1.1.1.100). Catalysed by 3-oxoacyl-[acyl-carrier protein] reductase: fabG2, fabG, EM595_p1058.
(3R)-3-Hydroxyoctadecanoyl-[acyl-carrier protein] <=> (2E)-Octadecenoyl-[acp]. (3R)-3-Hydroxyoctadecanoyl-[acyl-carrier protein] <=> (2E)-Octadecenoyl-[acp] + H2O (R07764, EC 2.3.1.-, 4.2.1.-). Catalysed by 3-hydroxyacyl-[acyl-carrier-protein] dehydratase: fabZ.
(2E)-Octadecenoyl-[acp] <=> Octadecanoyl-[acyl-carrier protein]. (2E)-Octadecenoyl-[acp] + NADH + H+ <=> Octadecanoyl-[acyl-carrier protein] + NAD+ (R07765, EC 1.3.1.9). Catalysed by enoyl-[acyl-carrier protein] reductase I: fabI.
trans-Dec-2-enoyl-[acp] <=> cis-Dec-3-enoyl-[acp] (R07639, EC 5.3.3.14). Catalysed by 3-hydroxyacyl-[acyl-carrier protein] dehydratase / trans-2-decenoyl-[acyl-carrier protein] isomerase: fabA.
Long-chain fatty acid => Long-chain acyl-CoA. ATP + Long-chain fatty acid + CoA <=> AMP + Diphosphate + Long-chain acyl-CoA (R00390, EC 6.2.1.3). Catalysed by long-chain-fatty-acid---CoA ligase: fadD.

[Other genes on the map]
EM595_1376: hypothetical protein [K02078]
EM595_1377: hypothetical protein [K02078]
acpP (EM595_1445): Acyl carrier protein (ACP) [K02078]

Name of this pathway: Fatty acid biosynthesis - Duffyella gerundensis
KEGG pathway ege00061
Class: Metabolism > Lipid metabolism

[Modules complete in this genome]
beta-Oxidation, acyl-CoA synthesis (M00086)
Fatty acid biosynthesis, initiation (M00082)
Fatty acid biosynthesis, elongation (M00083)
